A6HGH9
Organism: Rattus norvegicus (translated from human by orthology)
Evidence: text mining, prediction, high-throughput screens or automatic expansion of pathway diagrams; not curated as such by hand
Identifier: A6HGH9

Text-mined or predicted regulation:
Gfi1 induces transcription of A6HGH9 [ExTRI; PMID 19188499]
Id2 (DNA-binding protein inhibitor ID-2) induces transcription of A6HGH9 [ExTRI; PMID 23033267]
Transcription factors without a cited paper, each regulates transcription of A6HGH9: A0A0G2K7Q3, A0A8I5ZJF5, A0A8I5ZY95, A6HIJ2, Bcl11a, Bhlhe40, E2f4, Maf, Nr4a1, Pax5, Rbpj, Sp1, Stat5b, Thap1 [ReMap, DoRothEA confidence D]; A0A8I5ZMQ8, Egr1, Esr1, Ets1, Fos, Foxa1, Gata2, Gata3, Hnf4a, Prdm14, Spi1, Tfap2c [PAZAR, DoRothEA confidence D]; A6JMJ5 [HOCOMOCO, JASPAR, ReMap, DoRothEA confidence C]; Mbd1, Tcf3 [ARACNe-GTEx, ReMap, DoRothEA confidence C]; Nrf1 [HOCOMOCO, ReMap, DoRothEA confidence C]; Runx1 [PAZAR, ReMap, DoRothEA confidence B]